Pyridoxal 5'-phosphate salvage in Devosia epidermidihirudinis

Class: Cofactor metabolism. Proteins placed by automatic annotation (unreviewed entries).

Sub-pathway: pyridoxal 5'-phosphate from pyridoxine 5'-phosphate
Step 1 of 1: pyridoxal 5'-phosphate synthase (EC 1.4.3.5). Genes: pdxH (WH87_00600, A0A0F5QKI7)
  pyridoxine 5'-phosphate + O2 = pyridoxal 5'-phosphate + H2O2 [RHEA:15149]
  pyridoxamine 5'-phosphate + O2 + H2O = pyridoxal 5'-phosphate + H2O2 + NH4(+) [RHEA:15817]
